Organism: Saccharum spontaneum
Source: MapMan bin assignment (PLAZA 5.0)

Genes assigned to this bin (2):
- Sspon.02G0017150-1A
- Sspon.02G0017150-2B

MapMan bin: RNA processing > messenger ribonucleoparticle (mRNP) export > TREX/THO mRNP trafficking complex > THO subcomplex > component THOC3/Tex1
Identifier: 16.10.1.1.3
Parent bin: RNA processing > messenger ribonucleoparticle (mRNP) export > TREX/THO mRNP trafficking complex > THO subcomplex
